Glycolysis in Photorhabdus khanii NC19

Class: Carbohydrate degradation. Proteins placed by automatic annotation (unreviewed entries).

Sub-pathway: D-glyceraldehyde 3-phosphate and glycerone phosphate from D-glucose
Step 2 of 4: glucose-6-phosphate isomerase (EC 5.3.1.9). Genes: pgi (PTE_02514, W3V8I7)
  alpha-D-glucose 6-phosphate = beta-D-fructose 6-phosphate [RHEA:11816]
Step 3 of 4: 6-phosphofructokinase (EC 2.7.1.11). Genes: pfkA (PTE_01674, W3V8J7)
  beta-D-fructose 6-phosphate + ATP = beta-D-fructose 1,6-bisphosphate + ADP + H(+) [RHEA:16109]
Step 4 of 4: fructose-bisphosphate aldolase (EC 4.1.2.13). Genes: PTE_04165 (W3V1P3)
  beta-D-fructose 1,6-bisphosphate = D-glyceraldehyde 3-phosphate + dihydroxyacetone phosphate [RHEA:14729]

Sub-pathway: D-glyceraldehyde 3-phosphate from glycerone phosphate
Step 1 of 1: triose-phosphate isomerase (EC 5.3.1.1). Genes: tpiA (PTE_01676, W3VAJ8)
  D-glyceraldehyde 3-phosphate = dihydroxyacetone phosphate [RHEA:18585]

Sub-pathway: pyruvate from D-glyceraldehyde 3-phosphate
Step 2 of 5: phosphoglycerate kinase (EC 2.7.2.3). Genes: pgk (PTE_04164, W3V1B6)
  (2R)-3-phosphoglycerate + ATP = (2R)-3-phospho-glyceroyl phosphate + ADP [RHEA:14801]
Step 3 of 5: phosphoglycerate mutase (2,3-diphosphoglycerate-dependent) (EC 5.4.2.11); phosphoglycerate mutase (2,3-diphosphoglycerate-independent) (EC 5.4.2.12). Genes: gpmA (PTE_04568, W3V2R1), gpmB (PTE_01106, W3V9I9)
  (2R)-2-phosphoglycerate = (2R)-3-phosphoglycerate [RHEA:15901]
Step 4 of 5: phosphopyruvate hydratase (EC 4.2.1.11). Genes: eno (PTE_04134, W3V1L6)
  (2R)-2-phosphoglycerate = phosphoenolpyruvate + H2O [RHEA:10164]
Step 5 of 5: pyruvate kinase (EC 2.7.1.40). Genes: PTE_03858 (W3V3V8), PTE_02864 (W3V536)
  pyruvate + ATP = phosphoenolpyruvate + ADP + H(+) [RHEA:18157]
